Glycerol degradation via glycerol kinase pathway in Fervidicola ferrireducens

Class: Polyol metabolism. Proteins placed by automatic annotation (unreviewed entries).

Sub-pathway: sn-glycerol 3-phosphate from glycerol
Step 1 of 1: glycerol kinase (EC 2.7.1.30). Genes: glpK (AN618_13460, A0A140L8U5)
  glycerol + ATP = sn-glycerol 3-phosphate + ADP + H(+) [RHEA:21644]
